Organism: Methanotorris igneus Kol 5. Proteins placed by automatic annotation (unreviewed entries).

Sub-pathway: S-adenosyl-L-methionine from L-methionine
Step 1 of 1: methionine adenosyltransferase (EC 2.5.1.6). Genes: mat (Metig_0138, F6BEW2)
  L-methionine + ATP + H2O = S-adenosyl-L-methionine + phosphate + diphosphate [RHEA:21080]

Not placed at a step:
Member: S-methyl-5'-thioadenosine deaminase (EC 3.5.4.31); 5'-deoxyadenosine deaminase (EC 3.5.4.41); S-adenosylhomocysteine deaminase (EC 3.5.4.28); adenosine deaminase (EC 3.5.4.4). Genes: dadD (Metig_1715, F6BBW7)
  S-methyl-5'-thioadenosine + H2O + H(+) = S-methyl-5'-thioinosine + NH4(+) [RHEA:25025]
  5'-deoxyadenosine + H2O + H(+) = 5'-deoxyinosine + NH4(+) [RHEA:42892]
  S-adenosyl-L-homocysteine + H2O + H(+) = S-inosyl-L-homocysteine + NH4(+) [RHEA:20716]
  adenosine + H2O + H(+) = inosine + NH4(+) [RHEA:24408]
Member: 5'-deoxyadenosine deaminase (EC 3.5.4.41); S-adenosylhomocysteine deaminase (EC 3.5.4.28); adenosine deaminase (EC 3.5.4.4); S-methyl-5'-thioadenosine deaminase (EC 3.5.4.31). Genes: dadD (Metig_0166, F6BEY8)
  5'-deoxyadenosine + H2O + H(+) = 5'-deoxyinosine + NH4(+) [RHEA:42892]
  S-adenosyl-L-homocysteine + H2O + H(+) = S-inosyl-L-homocysteine + NH4(+) [RHEA:20716]
  adenosine + H2O + H(+) = inosine + NH4(+) [RHEA:24408]
  S-methyl-5'-thioadenosine + H2O + H(+) = S-methyl-5'-thioinosine + NH4(+) [RHEA:25025]
Member: S-inosyl-L-homocysteine hydrolase (EC 3.13.1.9). Genes: Metig_0396 (F6BB67)
  S-inosyl-L-homocysteine + H2O = L-homocysteine + inosine [RHEA:59828]

Pathway: S-adenosyl-L-methionine biosynthesis (amino-acid biosynthesis) in Methanotorris igneus Kol 5.
